Organism: Serinus canaria. Proteins placed by automatic annotation (unreviewed entries).

Sub-pathway: (S)-allantoin from urate
Step 1 of 3: factor independent urate hydroxylase (EC 1.7.3.3). Genes: LOC103815159 (A0A8C9UGC1)
  urate + O2 + H2O = 5-hydroxyisourate + H2O2 [RHEA:21368]

Pathway: urate degradation (purine metabolism) in Serinus canaria.
